L-phenylalanine degradation in Stenotrophomonas tumulicola

Class: Amino-acid degradation. Proteins placed by automatic annotation (unreviewed entries).

Sub-pathway: acetoacetate and fumarate from L-phenylalanine
Step 1 of 6: phenylalanine 4-monooxygenase (EC 1.14.16.1). Genes: H4O11_14295 (A0A7W3FNV8)
  (6R)-L-erythro-5,6,7,8-tetrahydrobiopterin + L-phenylalanine + O2 = (4aS,6R)-4a-hydroxy-L-erythro-5,6,7,8-tetrahydrobiopterin + L-tyrosine [RHEA:20273]
Step 4 of 6: homogentisate 1,2-dioxygenase (EC 1.13.11.5). Genes: hmgA (H4O11_10775, A0A7W3FN44)
  homogentisate + O2 = 4-maleylacetoacetate + H(+) [RHEA:15449]
